Organism: Microbacterium hydrocarbonoxydans. Proteins placed by automatic annotation (unreviewed entries).

Sub-pathway: (4-hydroxyphenyl)pyruvate from prephenate (NAD(+) route)
Step 1 of 1: prephenate dehydrogenase (EC 1.3.1.12). Genes: RS84_02550 (A0A0M2HN90), SAMN04489807_1494 (A0A1H4KPG8)
  prephenate + NAD(+) = 3-(4-hydroxyphenyl)pyruvate + CO2 + NADH [RHEA:13869]

Pathway: L-tyrosine biosynthesis (amino-acid biosynthesis) in Microbacterium hydrocarbonoxydans.
